OR1F2P
Organism: Homo sapiens
Evidence: text mining, prediction, high-throughput screens or automatic expansion of pathway diagrams; not curated as such by hand
Identifier: Q96R84
Protein name: Putative olfactory receptor 1F2

Text-mined or predicted regulation:
- Transcription factors without a cited paper, each regulates transcription of OR1F2P: CEBPA, HNF4A [PAZAR, DoRothEA confidence D]; SETDB1 [ENCODE-proximal]

Intercellular roles and location: cell surface, extracellular, plasma membrane, plasma membrane transmembrane, receptor, transmembrane